One subsystem of Cryptococcus neoformans var. grubii H99 (sysyboom/iCNG99), a genome-scale metabolic model of Cryptococcus neoformans: 22 reactions and 6 genes.

reaction | equation | compartment | EC | gene rule | PMID
Estradiol-17beta:NAD+ 17-oxidoreductase | NAD+ + Estradiol-17beta ⇌ NADH + H+ + Estrone | cytoplasm | 1.1.1.51, 1.1.1.62 | CNAG_04488 | -
Estradiol-17beta:NADP+ 17-oxidoreductase | NADP+ + Estradiol-17beta ⇌ NADPH + H+ + Estrone | cytoplasm | 1.1.1.51, 1.1.1.62 | CNAG_04488 | -
rxn01696 | Oxygen + NADPH + H+ + Estrone → NADP+ + H2O + 16alpha-Hydroxyestrone | cytoplasm | 1.14.14.1, 1.14.14.- | CNAG_04029 or CNAG_05842 | -
Estriol:NAD+ 17-oxidoreductase | NAD+ + Estriol ⇌ NADH + H+ + 16alpha-Hydroxyestrone | cytoplasm | 1.1.1.62 | CNAG_04488 | -
Estriol:NADP+ 17-oxidoreductase | NADP+ + Estriol ⇌ NADPH + H+ + 16alpha-Hydroxyestrone | cytoplasm | 1.1.1.62 | CNAG_04488 | -
11beta,17beta-dihydroxy-4-androsten-3-one:NAD+ 17-oxidoreductase | NADH + H+ + 11beta-Hydroxyandrost-4-ene-3,17-dione → NAD+ + 11beta,17beta-Dihydroxy-4-androsten-3-one | cytoplasm | 1.1.1.62 | CNAG_04488 | -
11beta,17beta-dihydroxy-4-androsten-3-one:NADP+ 17-oxidoreductase | NADPH + H+ + 11beta-Hydroxyandrost-4-ene-3,17-dione → NADP+ + 11beta,17beta-Dihydroxy-4-androsten-3-one | cytoplasm | 1.1.1.62 | CNAG_04488 | -
rxn02448 | Oxygen + NADPH + H+ + Dehydroepiandrosterone → NADP+ + H2O + 16alpha-Hydroxydehydroepiandrosterone | cytoplasm | 1.14.14.1, 1.14.14.- | CNAG_04029 or CNAG_05842 | -
rxn01696 | Oxygen + NADPH + H+ + Estrone → NADP+ + H2O + 16alpha-Hydroxyestrone | endoplasmic reticulum | 1.14.14.1, 1.14.14.- | CNAG_04029 or CNAG_05842 | -
rxn02448 | Oxygen + NADPH + H+ + Dehydroepiandrosterone → NADP+ + H2O + 16alpha-Hydroxydehydroepiandrosterone | endoplasmic reticulum | 1.14.14.1, 1.14.14.- | CNAG_04029 or CNAG_05842 | -
rxn01696 | Oxygen + NADPH + H+ + Estrone → NADP+ + H2O + 16alpha-Hydroxyestrone | extracellular | 1.14.14.1, 1.14.14.- | CNAG_04029 or CNAG_05842 | -
rxn02448 | Oxygen + NADPH + H+ + Dehydroepiandrosterone → NADP+ + H2O + 16alpha-Hydroxydehydroepiandrosterone | extracellular | 1.14.14.1, 1.14.14.- | CNAG_04029 or CNAG_05842 | -
20alpha-Hydroxy-4-pregnen-3-one:NAD+ 20-oxidoreductase | Progesterone + NADH + H+ → NAD+ + 20alpha-Hydroxy-4-pregnen-3-one | cytoplasm | 1.1.1.149 | CNAG_01257 or CNAG_02478 or CNAG_03983 | -
20alpha-Hydroxy-4-pregnen-3-one:NADP+ 20-oxidoreductase | Progesterone + NADPH + H+ → NADP+ + 20alpha-Hydroxy-4-pregnen-3-one | cytoplasm | 1.1.1.149 | CNAG_01257 or CNAG_02478 or CNAG_03983 | -
17alpha,20alpha-Dihydroxypregn-4-en-3-one:NADP+ 20-oxidoreductase | NADPH + H+ + 17alpha-Hydroxyprogesterone ⇌ NADP+ + 17alpha,20alpha-Dihydroxypregn-4-en-3-one | cytoplasm | 1.1.1.149 | CNAG_01257 or CNAG_02478 or CNAG_03983 | -
3alpha,21-dihydroxy-5alpha-pregnan-20-one:NADP+ 3-oxidoreductase (A-specific) | NADPH + H+ + 5alpha-Dihydrodeoxycorticosterone → NADP+ + Allotetrahydrodeoxycorticosterone | cytoplasm | 1.1.1.213 | CNAG_01257 or CNAG_02478 or CNAG_03983 | -
3alpha-hydroxy-5alpha-pregnan-20-one:NADP+ 3-oxidoreductase (A-specific) | NADPH + H+ + 5alpha-Pregnane-3,20-dione → NADP+ + Allopregnanolone | cytoplasm | 1.1.1.213 | CNAG_01257 or CNAG_02478 or CNAG_03983 | -
5alpha-pregnane-3alpha,20alpha-diol:NADP+ 20-oxidoreductase | NADPH + H+ + Allopregnanolone → NADP+ + 5alpha-Pregnane-3alpha,20alpha-diol | cytoplasm | 1.1.1.149 | CNAG_01257 or CNAG_02478 or CNAG_03983 | -
5alpha-pregnan-20alpha-ol-3-one:NADP+ 20-oxidoreductase | NADPH + H+ + 5alpha-Pregnane-3,20-dione → NADP+ + 5alpha-Pregnan-20alpha-ol-3-one | cytoplasm | 1.1.1.149 | CNAG_01257 or CNAG_02478 or CNAG_03983 | -
5alpha-pregnane-3alpha,20alpha-diol:NADP+ oxidoreductase (A-specific) | NADPH + H+ + 5alpha-Pregnan-20alpha-ol-3-one → NADP+ + 5alpha-Pregnane-3alpha,20alpha-diol | cytoplasm | 1.1.1.213 | CNAG_01257 or CNAG_02478 or CNAG_03983 | -
testosterone:NAD+ 17-oxidoreductase | Testosterone + NAD+ ⇌ NADH + H+ + Androstenedione | cytoplasm | 1.1.1.51, 1.1.1.239 | CNAG_01257 or CNAG_02478 or CNAG_03983 | -
testosterone:NADP+ 17-oxidoreductase | NADPH + H+ + Androstenedione → Testosterone + NADP+ | cytoplasm | 1.1.1.51, 1.1.1.64 | CNAG_01257 or CNAG_02478 or CNAG_03983 | -

Genes: CNAG_04488, CNAG_04029, CNAG_05842, CNAG_01257, CNAG_02478, CNAG_03983

Subsystem: Steroid hormone biosynthesis